Quorum sensing - Clavibacter nebraskensis
KEGG pathway cmc02024
Organism: Clavibacter nebraskensis (Prokaryotes > Bacteria > Actinomycetota > Clavibacter)
The steps and any description are KEGG's general ones. This genome's genes are matched to them by orthology.
Class: Cellular Processes > Cellular community - prokaryotes

[Genes]
- aroH (CMN_01852): 3-deoxy-7-phosphoheptulonate synthase [K01626; EC 2.5.1.54]
- trpE1 (CMN_01747): anthranilate synthase component I [K01657; EC 4.1.3.27]
- CMN_02654: pectate lyase [K01728; EC 4.2.2.2]
- CMN_01386: acyl-CoA synthatase [K01897; EC 6.2.1.3]
- CMN_01390: acyl-CoA synthetase (AMP-forming)\/AMP-acid ligase [K01897; EC 6.2.1.3]
- CMN_01855: long-chain-fatty-acid-CoA ligase [K01897; EC 6.2.1.3]
- fadD (CMN_02365): putative long-chain-fatty-acid-CoA ligase [K01897; EC 6.2.1.3]
- livG (CMN_02520): branched-chain amino acid transport system ATP-binding protein [K01995]
- livF (CMN_02521): branched-chain amino acid transport system ATP-binding protein [K01996]
- livH (CMN_02518): branched-chain amino acid transport system permease protein [K01997]
- livM (CMN_02519): branched-chain amino acid transport system permease protein [K01998]
- livK (CMN_02522): branched-chain amino acid transport system substrate-binding protein [K01999]
- CMN_01873: putative spermidine/putrescine transport system ATP-binding protein [K02052]
- CMN_01872: putative spermidine/putrescine transport system permease protein [K02053]
- CMN_01870: putative spermidine/putrescine transport system substrate-binding protein [K02055]
- secA (CMN_01018): preprotein translocase, SecA subunit [K03070; EC 7.4.2.8]
- secE (CMN_02748): preprotein translocase subunit SecE [K03073]
- secG (CMN_01721): preprotein translocase subunit SecG [K03075]
- secY (CMN_02554): preprotein translocase subunit SecY [K03076]
- ffhA (CMN_01335): signal recognition particle protein [K03106; EC 3.6.5.4]
- ftsY (CMN_01334): fused signal recognition particle receptor [K03110]
- CMN_01790: preprotein translocase subunit YajC [K03210]
- kdpE (CMN_02718): two-component system, OmpR family, KDP operon response regulator KdpE [K07667]
- ribD (CMN_00925): diaminohydroxyphosphoribosylaminopyrimidine deaminase \/ 5-amino-6-(5-phosphoribosylamino)uracil reductase [K11752; EC 3.5.4.26, 1.1.1.193]
- CMN_02136: conserved secreted protein, putative RTX toxin [K20276]
- CMN_02833: glycosyltransferase XagB [K20327]
